A KEGG organism pathway
Organism: Prosthecochloris aestuarii (Prokaryotes > Bacteria > Chlorobiota > Prosthecochloris)
Genes are placed on KEGG's reference pathway by orthology. The organism may not use every step.

Reactions
UDP-alpha-D-galactose <=> UDP-glucose. UDP-glucose <=> UDP-alpha-D-galactose (R00291, EC 5.1.3.2). Catalysed by UDP-glucose 4-epimerase: Paes_2250.
D-Tagatose 6-phosphate <=> D-Tagatose 1,6-bisphosphate. D-Tagatose 6-phosphate + ATP <=> D-Tagatose 1,6-bisphosphate + ADP (R03236, EC 2.7.1.11). Catalysed by 6-phosphofructokinase 1: Paes_0550, Paes_1068, Paes_1331; ATP-dependent phosphofructokinase / diphosphate-dependent phosphofructokinase: Paes_0376.
D-Tagatose 6-phosphate <=> D-Tagatose 1,6-bisphosphate. CTP + D-Tagatose 6-phosphate <=> CDP + D-Tagatose 1,6-bisphosphate (R03237, EC 2.7.1.11). Catalysed by 6-phosphofructokinase 1: Paes_0550, Paes_1068, Paes_1331.
D-Tagatose 6-phosphate <=> D-Tagatose 1,6-bisphosphate. UTP + D-Tagatose 6-phosphate <=> UDP + D-Tagatose 1,6-bisphosphate (R03238, EC 2.7.1.11). Catalysed by 6-phosphofructokinase 1: Paes_0550, Paes_1068, Paes_1331.
D-Tagatose 6-phosphate <=> D-Tagatose 1,6-bisphosphate. ITP + D-Tagatose 6-phosphate <=> IDP + D-Tagatose 1,6-bisphosphate (R03239, EC 2.7.1.11). Catalysed by 6-phosphofructokinase 1: Paes_0550, Paes_1068, Paes_1331.
alpha-D-Glucose <=> alpha-D-Glucose 6-phosphate. ATP + alpha-D-Glucose <=> ADP + alpha-D-Glucose 6-phosphate (R01786, EC 2.7.1.2). Catalysed by glucokinase: Paes_2015.
D-Glucose 1-phosphate <=> alpha-D-Glucose 6-phosphate (R00959, EC 5.4.2.2). Catalysed by phosphoglucomutase: Paes_0902.

This pathway is Galactose metabolism - Prosthecochloris aestuarii.
KEGG pathway paa00052
Class: Metabolism > Carbohydrate metabolism
